EMBL GEMs bacterium 336 3: Lysine metabolism
Organism: bacterium 336 3
16 reactions and 9 genes.
The model file names no subsystems; reactions are grouped by the subsystem or pathway that their identifiers have in BiGG, VMH, KEGG or MetaCyc, so a group may be only a fragment of its pathway.

reaction | equation | compartment | EC | gene rule | PMID
LYSMO: Lysine oxygenase | L-Lysine + O2 -> CO2 + H+ + H2O + 5-Aminopentanamide | cytosol | 1.13.12.2 | - | -
APENTAMAH | H2O + 5-Aminopentanamide -> 5-Aminopentanoate + Ammonia | cytosol | 3.5.1.30 | WP_054036535.1 | -
APTNAT: 5-aminopentanoate:2-oxoglutarate aminotransferase | 2-Oxoglutarate + 5-Aminopentanoate <-> L-Glutamate + 5-Oxopentanoate | cytosol | 2.6.1.48 | - | -
AATA: 2 aminoadipate transaminase | L-Glutamate + 2 Oxoadipate <-> 2-Oxoglutarate + L 2 Aminoadipate | cytosol | 2.6.1.39 | - | -
OXPTNDH: Glutarate-semialdehyde:NAD+ oxidoreductase | H2O + Nicotinamide adenine dinucleotide + 5-Oxopentanoate -> 2 H+ + Nicotinamide adenine dinucleotide - reduced + Glutarate | cytosol | 1.2.1.20 | WP_038113068.1 or WP_054036618.1 or WP_054043804.1 | -
GLCOAS: Glutaryl-CoA synthetase | ATP + Coenzyme A + Glutarate -> ADP + Phosphate + Glutaryl-CoA | cytosol | 6.2.1.6 | WP_054043188.1 | -
GLUTCOADHc: Glutaryl-CoA dehydrogenase (citosol) | Flavin adenine dinucleotide oxidized + H+ + Glutaryl-CoA -> Crotonoyl-CoA + CO2 + Flavin adenine dinucleotide reduced | cytosol | 1.3.99.7 | WP_054041956.1 | -
LYSRC: Lysine racemase | L-Lysine <-> D-Lysine | cytosol | 5.1.1.9 | - | -
DLYSPYRAT: D Lysinepyruvate aminotransferase | Pyruvate + D-Lysine <-> D-Alanine + 6-Amino-2-oxohexanoate | cytosol | - | - | -
AOXHEXCYCL: PPD2CSPp spontaneous cyclization reaction | 6-Amino-2-oxohexanoate <-> H2O + Delta1-Piperideine-2-carboxylate | cytosol | - | - | -
1PPDCRc: L PipecolateNADP 2 oxidoreductase | H+ + Nicotinamide adenine dinucleotide phosphate - reduced + Delta1-Piperideine-2-carboxylate -> Nicotinamide adenine dinucleotide phosphate + L-Pipecolate | cytosol | 1.5.1.21 | - | -
LPCOXc: L Pipecolateoxygen 1 6 oxidoreductase | O2 + L-Pipecolate -> H+ + Hydrogen peroxide + 2,3,4,5-Tetrahydropyridine-2-carboxylate | cytosol | 1.5.3.7 | - | -
AADSACYCL: AAPSAS | H+ + H2O + 2,3,4,5-Tetrahydropyridine-2-carboxylate <-> L 2 Aminoadipate 6 semialdehyde | cytosol | 1.2.1.31, 1.4.1.18 | - | -
AASAD3: L-aminoadipate-semialdehyde dehydrogenase (NADH) | H2O + Nicotinamide adenine dinucleotide + L 2 Aminoadipate 6 semialdehyde -> 2 H+ + Nicotinamide adenine dinucleotide - reduced + L 2 Aminoadipate | cytosol | 1.2.1.31 | WP_054036019.1 | -
OXOADLR: 2 Oxoadipatelipoamde 2 oxidoreductase decarboxylating and acceptor succinylating | H+ + 2 Oxoadipate + Lipoamide -> CO2 + S-Glutaryldihydrolipoamide | cytosol | 1.2.4.2 | WP_054036706.1 | -
GLCOASYNT: Glutaryl CoAdihydrolipoamide S succinyltransferase | Coenzyme A + S-Glutaryldihydrolipoamide -> Dihydrolipoamide + Glutaryl-CoA | cytosol | 2.3.1.61 | WP_054042328.1 | -